Lysine biosynthesis in Clostridioides difficile 630

Genome GCF_000009205.2 (Clostridia); 9 of 12 orthologous groups present.

- MetL1, Aspartate kinase (COG0527; EC 2.7.2.4): CD630_RS07320 (WP_003438324.1, 407 aa), CD630_RS11160 (WP_003424287.1, 397 aa)
- Asd, Aspartate-semialdehyde dehydrogenase (COG0136; EC 1.2.1.11): CD630_RS17165 (WP_003422061.1, 333 aa)
- DapA, 4-hydroxy-tetrahydrodipicolinate synthase (COG0329; EC 4.3.3.7): CD630_RS12125 (WP_021359411.1, 288 aa), CD630_RS16015 (WP_003439840.1, 297 aa), CD630_RS17160 (WP_003438799.1, 293 aa), CD630_RS17170 (WP_003422063.1, 295 aa), CD630_RS19275 (WP_003435760.1, 301 aa)
- DapB, 4-hydroxy-tetrahydrodipicolinate reductase (COG0289; EC 1.17.1.8): CD630_RS17175 (WP_003438808.1, 249 aa), CD630_RS17190 (WP_011861884.1, 251 aa)
- DapD, Tetrahydrodipicolinate N-succinyltransferase (COG2171; EC 2.3.1.117): CD630_RS17180 (WP_003428057.1, 238 aa)
- AbgB, N-acetyldiaminopimelate deacetylase (COG1473; EC 3.5.1.47): CD630_RS01350 (WP_011860656.1, 406 aa), CD630_RS02065 (WP_011860725.1, 461 aa), CD630_RS03210 (WP_003439092.1, 436 aa), CD630_RS04485 (WP_011860955.1, 381 aa), CD630_RS04830 (WP_004453606.1, 455 aa), CD630_RS06070 (WP_011861090.1, 387 aa), CD630_RS07710 (WP_021361833.1, 389 aa), CD630_RS11775 (WP_009897326.1, 391 aa), CD630_RS13010 (WP_009893603.1, 378 aa), CD630_RS14415 (WP_011861648.1, 373 aa), CD630_RS15150 (WP_003436121.1, 396 aa), CD630_RS16500 (WP_009898184.1, 395 aa), CD630_RS16565 (WP_011861827.1, 396 aa), CD630_RS16570 (WP_011861828.1, 459 aa), CD630_RS17150 (WP_009891676.1, 372 aa)
- DapF, Diaminopimelate epimerase (COG0253; EC 5.1.1.7): CD630_RS13890 (WP_009897787.1, 276 aa)
- LysA, Diaminopimelate decarboxylase (COG0019; EC 4.1.1.20): CD630_RS09840 (WP_011861341.1, 403 aa), CD630_RS11155 (WP_009902969.1, 430 aa)
- ARO8, 2-aminoadipate aminotransferase (COG1167; EC 2.6.1.39): CD630_RS05990 (WP_009896029.1, 481 aa), CD630_RS07760 (WP_009902483.1, 482 aa), CD630_RS12195 (WP_003440226.1, 460 aa), CD630_RS12345 (WP_009893561.1, 461 aa), CD630_RS13025 (WP_004454722.1, 402 aa), CD630_RS17815 (WP_009903720.1, 471 aa), CD630_RS19490 (WP_003429271.1, 398 aa)
Not found in this genome: LysX (COG0189), Lys2b (COG3320), Saccharopine reductase (COG1748)
